Organism: Colocasia esculenta. Proteins placed by automatic annotation (unreviewed entries).

Sub-pathway: acetoacetate from (S)-3-hydroxy-3-methylglutaryl-CoA
Step 1 of 1: hydroxymethylglutaryl-CoA lyase (EC 4.1.3.4). Genes: Taro_031991 (A0A843VQ92)
  (3S)-3-hydroxy-3-methylglutaryl-CoA = acetoacetate + acetyl-CoA [RHEA:24404]

Pathway: (S)-3-hydroxy-3-methylglutaryl-CoA degradation (metabolic intermediate metabolism) in Colocasia esculenta.
